Organism: Vibrio celticus. Proteins placed by automatic annotation (unreviewed entries).

Sub-pathway: XMP from IMP
Step 1 of 1: IMP dehydrogenase (EC 1.1.1.205). Genes: guaB (VCE7224_04615, A0A1C3JL14)
  IMP + NAD(+) + H2O = XMP + NADH + H(+) [RHEA:11708]

Pathway: XMP biosynthesis via de novo pathway (purine metabolism) in Vibrio celticus.
